A KEGG organism pathway
Organism: Stutzerimonas balearica (Prokaryotes > Bacteria > other Gammaproteobacteria > Stutzerimonas)
Projected from a reference pathway through KEGG orthologs, so not all of it need apply to this organism.

Reaction sequence 1 (genes listed for only part of it):
Step 1: L-Leucine <=> 4-Methyl-2-oxopentanoate. L-Leucine + 2-Oxoglutarate <=> 4-Methyl-2-oxopentanoate + L-Glutamate (R01090, EC 2.6.1.42). Catalysed by branched-chain amino acid aminotransferase: CL52_18500.
Step 2: 4-Methyl-2-oxopentanoate + Enzyme N6-(lipoyl)lysine => [Dihydrolipoyllysine-residue (2-methylpropanoyl)transferase] S-(3-methylbutanoyl)dihydrolipoyllysine. Reaction R07601 then R07602. No gene is listed for this step.
Step 3: [Dihydrolipoyllysine-residue (2-methylpropanoyl)transferase] S-(3-methylbutanoyl)dihydrolipoyllysine => 3-Methylbutanoyl-CoA + Enzyme N6-(dihydrolipoyl)lysine. Reaction R04097. No gene is listed for this step.
Step 4: Enzyme N6-(dihydrolipoyl)lysine => Enzyme N6-(lipoyl)lysine. Enzyme N6-(dihydrolipoyl)lysine + NAD+ <=> Enzyme N6-(lipoyl)lysine + NADH + H+ (R07618, EC 1.8.1.4). Catalysed by dihydrolipoyl dehydrogenase: CL52_08290.
Step 5: From the product of step 3: 3-Methylbutanoyl-CoA => 3-Methylcrotonyl-CoA. 3-Methylbutanoyl-CoA + FAD <=> 3-Methylcrotonyl-CoA + FADH2 (R04095, EC 1.3.8.4, 1.3.8.7). Catalysed by acyl-CoA dehydrogenase: CL52_09405, CL52_10790, CL52_16985; isovaleryl-CoA dehydrogenase: CL52_04940, CL52_00325.
Step 6: 3-Methylcrotonyl-CoA => 3-Methylglutaconyl-CoA. ATP + 3-Methylcrotonyl-CoA + HCO3- <=> ADP + Orthophosphate + 3-Methylglutaconyl-CoA (R04138, EC 6.4.1.4). Catalysed by 3-methylcrotonyl-CoA carboxylase alpha subunit: CL52_04925; 3-methylcrotonyl-CoA carboxylase beta subunit: CL52_04935.
Step 7: 3-Methylglutaconyl-CoA <=> (S)-3-Hydroxy-3-methylglutaryl-CoA. (S)-3-Hydroxy-3-methylglutaryl-CoA <=> 3-Methylglutaconyl-CoA + H2O (R02085, EC 4.2.1.18). Catalysed by methylglutaconyl-CoA hydratase: CL52_04930.
Step 8: (S)-3-Hydroxy-3-methylglutaryl-CoA => Acetoacetate. (S)-3-Hydroxy-3-methylglutaryl-CoA <=> Acetyl-CoA + Acetoacetate (R01360, EC 4.1.3.4). Catalysed by hydroxymethylglutaryl-CoA lyase: CL52_04920.

Further reactions:
  L-Leucine <=> 4-Methyl-2-oxopentanoate. L-Leucine + H2O + NAD+ <=> 4-Methyl-2-oxopentanoate + Ammonia + NADH + H+ (R01088, EC 1.4.1.9). Catalysed by leucine dehydrogenase: CL52_17110.
  (S)-2-Methylbutanoyl-CoA => 2-Methylbut-2-enoyl-CoA. (S)-2-Methylbutanoyl-CoA + Acceptor <=> 2-Methylbut-2-enoyl-CoA + Reduced acceptor (R03172, EC 1.3.8.1, 1.3.8.7). Catalysed by butyryl-CoA dehydrogenase: CL52_10095; acyl-CoA dehydrogenase: CL52_09405, CL52_10790, CL52_16985.
  2-Methylbut-2-enoyl-CoA => (2S,3S)-3-Hydroxy-2-methylbutanoyl-CoA. (2S,3S)-3-Hydroxy-2-methylbutanoyl-CoA <=> 2-Methylbut-2-enoyl-CoA + H2O (R04204, EC 4.2.1.17). Catalysed by enoyl-CoA hydratase: CL52_10055; 3-hydroxyacyl-CoA dehydrogenase / enoyl-CoA hydratase / 3-hydroxybutyryl-CoA epimerase / enoyl-CoA isomerase: fadB (CL52_08760), fadB (CL52_12030).
  (2S,3S)-3-Hydroxy-2-methylbutanoyl-CoA <=> 2-Methylacetoacetyl-CoA. (2S,3S)-3-Hydroxy-2-methylbutanoyl-CoA + NAD+ <=> 2-Methylacetoacetyl-CoA + NADH + H+ (R04203, EC 1.1.1.35). Catalysed by 3-hydroxyacyl-CoA dehydrogenase / enoyl-CoA hydratase / 3-hydroxybutyryl-CoA epimerase / enoyl-CoA isomerase: fadB.
  2-Methylacetoacetyl-CoA => Propanoyl-CoA + Acetyl-CoA. Propanoyl-CoA + Acetyl-CoA <=> CoA + 2-Methylacetoacetyl-CoA (R00927, EC 2.3.1.16). Catalysed by acetyl-CoA acyltransferase: fadA (CL52_12025), CL52_10865.
  Acetyl-CoA <=> Acetoacetyl-CoA. 2 Acetyl-CoA <=> CoA + Acetoacetyl-CoA (R00238, EC 2.3.1.16, 2.3.1.9). Catalysed by acetyl-CoA C-acetyltransferase: CL52_04915, CL52_10100, CL52_08755; acetyl-CoA acyltransferase: fadA, CL52_10865.
  2-Methylpropanoyl-CoA => 2-Methylprop-2-enoyl-CoA. 2-Methylpropanoyl-CoA + Acceptor <=> 2-Methylprop-2-enoyl-CoA + Reduced acceptor (R02661, EC 1.3.8.1, 1.3.8.7). Catalysed by butyryl-CoA dehydrogenase: CL52_10095; acyl-CoA dehydrogenase: CL52_09405, CL52_10790, CL52_16985.
  2-Methylprop-2-enoyl-CoA => (S)-3-Hydroxyisobutyryl-CoA. 2-Methylprop-2-enoyl-CoA + H2O <=> (S)-3-Hydroxyisobutyryl-CoA (R04224, EC 4.2.1.17). Catalysed by enoyl-CoA hydratase: CL52_10055; 3-hydroxyacyl-CoA dehydrogenase / enoyl-CoA hydratase / 3-hydroxybutyryl-CoA epimerase / enoyl-CoA isomerase: fadB.
  (S)-3-Hydroxyisobutyrate <=> (S)-Methylmalonate semialdehyde. (S)-3-Hydroxyisobutyrate + NAD+ <=> (S)-Methylmalonate semialdehyde + NADH + H+ (R05066, EC 1.1.1.31). Catalysed by 3-hydroxyisobutyrate dehydrogenase: CL52_10060.
  3-Methylcrotonyl-CoA <=> 3-Hydroxyisovaleryl-CoA. 3-Hydroxyisovaleryl-CoA <=> 3-Methylcrotonyl-CoA + H2O (R04137, EC 4.2.1.17). Catalysed by enoyl-CoA hydratase: CL52_10055; 3-hydroxyacyl-CoA dehydrogenase / enoyl-CoA hydratase / 3-hydroxybutyryl-CoA epimerase / enoyl-CoA isomerase: fadB.
  Acetoacetate <=> Acetoacetyl-CoA. Succinyl-CoA + Acetoacetate <=> Succinate + Acetoacetyl-CoA (R00410, EC 2.8.3.5). Catalysed by 3-oxoacid CoA-transferase subunit A: CL52_19640; 3-oxoacid CoA-transferase subunit B: CL52_19645.
  L-Valine <=> 3-Methyl-2-oxobutanoic acid. L-Valine + 2-Oxoglutarate <=> 3-Methyl-2-oxobutanoic acid + L-Glutamate (R01214, EC 2.6.1.42). Catalysed by branched-chain amino acid aminotransferase: CL52_18500.
  L-Valine <=> 3-Methyl-2-oxobutanoic acid. L-Valine + H2O + NAD+ <=> 3-Methyl-2-oxobutanoic acid + Ammonia + NADH + H+ (R01434, EC 1.4.1.9). Catalysed by leucine dehydrogenase: CL52_17110.
  2-Methyl-3-oxopropanoate => Propanoyl-CoA. 2-Methyl-3-oxopropanoate + CoA + NAD+ <=> Propanoyl-CoA + CO2 + NADH + H+ (R00922, EC 1.2.1.27). Catalysed by malonate-semialdehyde dehydrogenase (acetylating) / methylmalonate-semialdehyde dehydrogenase: CL52_10050, CL52_02280.
  L-Isoleucine <=> (S)-3-Methyl-2-oxopentanoic acid. L-Isoleucine + 2-Oxoglutarate <=> (S)-3-Methyl-2-oxopentanoic acid + L-Glutamate (R02199, EC 2.6.1.42). Catalysed by branched-chain amino acid aminotransferase: CL52_18500.
  L-3-Aminoisobutanoate <=> (S)-Methylmalonate semialdehyde. L-Alanine + (S)-Methylmalonate semialdehyde <=> Pyruvate + L-3-Aminoisobutanoate (R04187, EC 2.6.1.18). Catalysed by beta-alanine--pyruvate transaminase: CL52_00875.

Name of this pathway: Valine, leucine and isoleucine degradation - Stutzerimonas balearica
KEGG pathway pbm00280
Class: Metabolism > Amino acid metabolism
